Pathway: Citrate cycle (TCA cycle) - Levilactobacillus suantsaii
KEGG pathway lsua00020
Organism: Levilactobacillus suantsaii (Prokaryotes > Bacteria > Bacilli > Levilactobacillus)
Projected from a reference pathway through KEGG orthologs, so not all of it need apply to this organism.
Only part of this genome's gene assignments is listed here.
Class: Metabolism > Carbohydrate metabolism

The citrate cycle (TCA cycle, Krebs cycle) is an important aerobic pathway for the final steps of the oxidation of carbohydrates and fatty acids. The cycle starts with acetyl-CoA, the activated form of acetate, derived from glycolysis and pyruvate oxidation for carbohydrates and from beta oxidation of fatty acids. The two-carbon acetyl group in acetyl-CoA is transferred to the four-carbon compound of oxaloacetate to form the six-carbon compound of citrate. In a series of reactions two carbons in citrate are oxidized to CO2 and the reaction pathway supplies NADH for use in the oxidative phosphorylation and other metabolic processes. The pathway also supplies important precursor metabolites including 2-oxoglutarate. At the end of the cycle the remaining four-carbon part is transformed back to oxaloacetate. According to the genome sequence data, many organisms seem to lack genes for the full cycle, but contain genes for specific segments.

Pyruvate oxidation, pyruvate => acetyl-CoA (module M00307, complete in this genome):
1) Pyruvate + Thiamin diphosphate => 2-(alpha-Hydroxyethyl)thiamine diphosphate. Pyruvate + Thiamin diphosphate <=> 2-(alpha-Hydroxyethyl)thiamine diphosphate + CO2 (R00014, EC 1.2.4.1). Catalysed by pyruvate dehydrogenase E1 component subunit alpha: pdhA (H3M12_08250); pyruvate dehydrogenase E1 component subunit beta: H3M12_08255.
2) 2-(alpha-Hydroxyethyl)thiamine diphosphate + Enzyme N6-(lipoyl)lysine <=> [Dihydrolipoyllysine-residue acetyltransferase] S-acetyldihydrolipoyllysine + Thiamin diphosphate (R03270, EC 1.2.4.1). Catalysed by pyruvate dehydrogenase E1 component subunit alpha: pdhA; pyruvate dehydrogenase E1 component subunit beta: H3M12_08255.
3) [Dihydrolipoyllysine-residue acetyltransferase] S-acetyldihydrolipoyllysine <=> Acetyl-CoA + Enzyme N6-(dihydrolipoyl)lysine. Acetyl-CoA + Enzyme N6-(dihydrolipoyl)lysine <=> CoA + [Dihydrolipoyllysine-residue acetyltransferase] S-acetyldihydrolipoyllysine (R02569, EC 2.3.1.12). Catalysed by pyruvate dehydrogenase E2 component (dihydrolipoyllysine-residue acetyltransferase): H3M12_08260.
Alternative to steps 1-3: Pyruvate => Acetyl-CoA. Pyruvate + CoA + NAD+ <=> Acetyl-CoA + CO2 + NADH + H+ (R00209, EC 1.2.1.104). Catalysed by pyruvate dehydrogenase E1 component subunit alpha: pdhA; pyruvate dehydrogenase E1 component subunit beta: H3M12_08255; dihydrolipoyl dehydrogenase: lpdA (H3M12_08265); pyruvate dehydrogenase E2 component (dihydrolipoyllysine-residue acetyltransferase): H3M12_08260.
4) Enzyme N6-(dihydrolipoyl)lysine <=> Enzyme N6-(lipoyl)lysine. Enzyme N6-(dihydrolipoyl)lysine + NAD+ <=> Enzyme N6-(lipoyl)lysine + NADH + H+ (R07618, EC 1.8.1.4). Catalysed by dihydrolipoyl dehydrogenase: lpdA.

Further reactions:
Fumarate <=> (S)-Malate. (S)-Malate <=> Fumarate + H2O (R01082, EC 4.2.1.2). Catalysed by fumarate hydratase, class II: H3M12_03070.

Modules complete in this genome:
Pyruvate oxidation, pyruvate => acetyl-CoA (M00307)
